Pathway: Aminoacyl-tRNA biosynthesis - Lepidochelys kempii (Atlantic ridley)
KEGG pathway lkp00970
Organism: Lepidochelys kempii (Atlantic ridley) (Eukaryotes > Animals > Reptiles > Testudines)
Projected from a reference pathway through KEGG orthologs, so not all of it need apply to this organism.
Only part of this genome's gene assignments is listed here.
Class: Genetic Information Processing > Translation

[Reactions]
L-Tyrosine => L-Tyrosyl-tRNA(Tyr). ATP + L-Tyrosine + tRNA(Tyr) <=> AMP + Diphosphate + L-Tyrosyl-tRNA(Tyr) (R02918, EC 6.1.1.1). Catalysed by tyrosyl-tRNA synthetase: YARS1 (140900447), YARS2 (140902191).
L-Arginine => L-Arginyl-tRNA(Arg). ATP + L-Arginine + tRNA(Arg) <=> AMP + Diphosphate + L-Arginyl-tRNA(Arg) (R03646, EC 6.1.1.19). Catalysed by arginyl-tRNA synthetase: RARS2 (140908763), RARS1 (140915738).
L-Asparagine => L-Asparaginyl-tRNA(Asn). ATP + L-Asparagine + tRNA(Asn) <=> AMP + Diphosphate + L-Asparaginyl-tRNA(Asn) (R03648, EC 6.1.1.22). Catalysed by asparaginyl-tRNA synthetase: NARS2 (140908499), NARS1 (140911161).
L-Asparaginyl-tRNA(Asn) => L-Aspartyl-tRNA(Asn). L-Asparaginyl-tRNA(Asn) + L-Glutamate + Orthophosphate + ADP <=> L-Aspartyl-tRNA(Asn) + L-Glutamine + ATP + H2O (R04212, EC 6.3.5.6). Catalysed by aspartyl-tRNA(Asn)/glutamyl-tRNA(Gln) amidotransferase subunit B: GATB (140910454); aspartyl-tRNA(Asn)/glutamyl-tRNA(Gln) amidotransferase subunit C: GATC (140898783).
L-Cysteine => L-Cysteinyl-tRNA(Cys). ATP + L-Cysteine + tRNA(Cys) <=> AMP + Diphosphate + L-Cysteinyl-tRNA(Cys) (R03650, EC 6.1.1.16). Catalysed by cysteinyl-tRNA synthetase: CARS1 (140912616), CARS2 (140913439).
L-Glutamine => Glutaminyl-tRNA. ATP + L-Glutamine + tRNA(Gln) <=> AMP + Diphosphate + Glutaminyl-tRNA (R03652, EC 6.1.1.18). Catalysed by glutaminyl-tRNA synthetase: QARS1 (140914019).
Glutaminyl-tRNA => L-Glutamyl-tRNA(Gln). Glutaminyl-tRNA + L-Glutamate + Orthophosphate + ADP <=> L-Glutamyl-tRNA(Gln) + L-Glutamine + ATP + H2O (R03905, EC 6.3.5.7). Catalysed by aspartyl-tRNA(Asn)/glutamyl-tRNA(Gln) amidotransferase subunit B: GATB; aspartyl-tRNA(Asn)/glutamyl-tRNA(Gln) amidotransferase subunit C: GATC.
Glycine => Glycyl-tRNA(Gly). ATP + Glycine + tRNA(Gly) <=> AMP + Diphosphate + Glycyl-tRNA(Gly) (R03654, EC 6.1.1.14). Catalysed by glycyl-tRNA synthetase: GARS1 (140907841).
L-Histidine => L-Histidyl-tRNA(His). ATP + L-Histidine + tRNA(His) <=> AMP + Diphosphate + L-Histidyl-tRNA(His) (R03655, EC 6.1.1.21). Catalysed by histidyl-tRNA synthetase: 140915792, HARS1 (140915794).
L-Isoleucine => L-Isoleucyl-tRNA(Ile). ATP + L-Isoleucine + tRNA(Ile) <=> AMP + Diphosphate + L-Isoleucyl-tRNA(Ile) (R03656, EC 6.1.1.5). Catalysed by isoleucyl-tRNA synthetase: IARS2 (140909477), IARS1 (140914463).
L-Leucine => L-Leucyl-tRNA. ATP + L-Leucine + tRNA(Leu) <=> AMP + Diphosphate + L-Leucyl-tRNA (R03657, EC 6.1.1.4). Catalysed by leucyl-tRNA synthetase: LARS2 (140907368), LARS1 (140915665).
L-Lysine => L-Lysyl-tRNA. ATP + L-Lysine + tRNA(Lys) <=> AMP + Diphosphate + L-Lysyl-tRNA (R03658, EC 6.1.1.6). Catalysed by lysyl-tRNA synthetase, class II: KARS1 (140896485), 140906883.
L-Methionyl-tRNA + 10-Formyltetrahydrofolate <=> Tetrahydrofolate + N-Formylmethionyl-tRNA (R03940, EC 2.1.2.9). Catalysed by methionyl-tRNA formyltransferase: MTFMT (140895093).
L-Phenylalanine => L-Phenylalanyl-tRNA(Phe). ATP + L-Phenylalanine + tRNA(Phe) <=> AMP + Diphosphate + L-Phenylalanyl-tRNA(Phe) (R03660, EC 6.1.1.20). Catalysed by phenylalanyl-tRNA synthetase alpha chain: FARSA (140900818), FARS2 (140907027); phenylalanyl-tRNA synthetase beta chain: FARSB (140917345).
L-Proline => L-Prolyl-tRNA(Pro). ATP + L-Proline + tRNA(Pro) <=> AMP + Diphosphate + L-Prolyl-tRNA(Pro) (R03661, EC 6.1.1.15). Catalysed by prolyl-tRNA synthetase: PARS2 (140916247); bifunctional glutamyl/prolyl-tRNA synthetase: EPRS1 (140909480).
L-Serine => L-Seryl-tRNA(Ser). ATP + L-Serine + tRNA(Ser) <=> AMP + Diphosphate + L-Seryl-tRNA(Ser) (R03662, EC 6.1.1.11). Catalysed by seryl-tRNA synthetase: SARS1 (140901459), SARS2 (140902062).
L-Threonine => L-Threonyl-tRNA(Thr). ATP + L-Threonine + tRNA(Thr) <=> AMP + Diphosphate + L-Threonyl-tRNA(Thr) (R03663, EC 6.1.1.3). Catalysed by threonyl-tRNA synthetase: TARS3 (140894881), TARS2 (140902789), TARS1 (140911188).
L-Tryptophan => L-Tryptophanyl-tRNA(Trp). ATP + L-Tryptophan + tRNA(Trp) <=> AMP + Diphosphate + L-Tryptophanyl-tRNA(Trp) (R03664, EC 6.1.1.2). Catalysed by tryptophanyl-tRNA synthetase: WARS2 (140897598), WARS1 (140913370).
L-Valine => L-Valyl-tRNA(Val). ATP + L-Valine + tRNA(Val) <=> AMP + Diphosphate + L-Valyl-tRNA(Val) (R03665, EC 6.1.1.9). Catalysed by valyl-tRNA synthetase: VARS1 (140897628), VARS2 (140897891).
L-Aspartate => L-Aspartyl-tRNA(Asp). tRNA(Asp) + L-Aspartate + ATP <=> L-Aspartyl-tRNA(Asp) + Diphosphate + AMP (R05577, EC 6.1.1.12). Catalysed by aspartyl-tRNA synthetase: DARS2 (140915872); aspartyl-tRNA synthetase: DARS1 (140895512).
L-Glutamate => L-Glutamyl-tRNA(Glu). tRNA(Glu) + L-Glutamate + ATP <=> L-Glutamyl-tRNA(Glu) + Diphosphate + AMP (R05578, EC 6.1.1.17). Catalysed by glutamyl-tRNA synthetase: EARS2 (140918041); bifunctional glutamyl/prolyl-tRNA synthetase: EPRS1.
L-Serine => L-Seryl-tRNA(Sec). ATP + L-Serine + tRNA(Sec) <=> AMP + Diphosphate + L-Seryl-tRNA(Sec) (R08218, EC 6.1.1.11). Catalysed by seryl-tRNA synthetase: SARS1, SARS2.
L-Seryl-tRNA(Sec) => O-Phosphoseryl-tRNA(Sec). L-Seryl-tRNA(Sec) + ATP <=> O-Phosphoseryl-tRNA(Sec) + ADP (R08223, EC 2.7.1.164). Catalysed by O-phosphoseryl-tRNA(Sec) kinase: PSTK (140914973).
O-Phosphoseryl-tRNA(Sec) => L-Selenocysteinyl-tRNA(Sec). O-Phosphoseryl-tRNA(Sec) + Selenophosphoric acid + H2O <=> L-Selenocysteinyl-tRNA(Sec) + 2 Orthophosphate (R08224, EC 2.9.1.2). Catalysed by O-phospho-L-seryl-tRNASec:L-selenocysteinyl-tRNA synthase: SEPSECS (140910710).
